# Nutrient uptake > metal homeostasis > copper > uptake transport

Organism: Zoysia japonica ssp. nagirizaki
Source: MapMan bin assignment (PLAZA 5.0)

Nutrient uptake > metal homeostasis > copper > uptake transport > copper transporter (COPT) (3):
- Zjn_sc00039.1.g01970.1.sm.mk
- Zjn_sc00040.1.g01120.1.am.mk
- Zjn_sc00058.1.g03210.1.am.mk

Nutrient uptake > metal homeostasis > copper > uptake transport > copper chaperone (CCH) (2):
- Zjn_sc00017.1.g04160.1.sm.mkhc
- Zjn_sc00114.1.g00240.1.am.mkhc

Identifier: 25.4.3.2
Parent bin: Nutrient uptake > metal homeostasis > copper
Child terms with annotated genes: Nutrient uptake > metal homeostasis > copper > uptake transport > copper transporter (COPT) (3); Nutrient uptake > metal homeostasis > copper > uptake transport > copper chaperone (CCH) (2)
